# Protein biosynthesis > organelle machinery > translation initiation

Organism: Anthoceros agrestis
Source: MapMan bin assignment (PLAZA 5.0)

Protein biosynthesis > organelle machinery > translation initiation > methionyl-tRNA formyltransferase (1):
AagrBONN_evm.TU.Sc2ySwM_344.1769

Protein biosynthesis > organelle machinery > translation initiation > initiation factor (IF-2) (2):
- AagrBONN_evm.TU.Sc2ySwM_340.235
- AagrBONN_evm.TU.Sc2ySwM_344.5461

Protein biosynthesis > organelle machinery > translation initiation > initiation factor (IF-3) (2):
- AagrBONN_evm.TU.Sc2ySwM_228.3886
- AagrBONN_evm.TU.Sc2ySwM_344.3952

Identifier: 17.7.3
Parent bin: Protein biosynthesis > organelle machinery
Child terms with annotated genes: Protein biosynthesis > organelle machinery > translation initiation > methionyl-tRNA formyltransferase (1); Protein biosynthesis > organelle machinery > translation initiation > initiation factor (IF-2) (2); Protein biosynthesis > organelle machinery > translation initiation > initiation factor (IF-3) (2)
